Pathway: Toll-like receptor signaling pathway - Pestalotiopsis fici
KEGG pathway pfy04620
Organism: Pestalotiopsis fici (Eukaryotes > Fungi > Ascomycetes > Sordariomycetes)
The steps and any description are KEGG's general ones. This genome's genes are matched to them by orthology.
Class: Organismal Systems > Immune system

Genes
PFICI_02285: Ras-related protein ced-10 [K04392]
PFICI_03552: Mitogen-activated protein kinase [K04371; EC 2.7.11.24]
PFICI_04446: Mitogen-activated protein kinase HOG1 [K04441; EC 2.7.11.24]
